Organism: Solanum tuberosum
Source: MapMan bin assignment (Mercator4 v7, UniTato)

Polypeptide (10):
Sotub02g024060, Soltu.DM.03G035690, Soltu.DM.03G030530, Soltu.DM.07G024240, Sotub03g008060, Soltu.DM.02G020470, Soltu.DM.05G020430, PGSC0003DMG400021488, Sotub02g008400, Soltu.DM.06G028570

MapMan bin: Phytohormone action > signalling peptides > CRP (cysteine-rich-peptide) category > STIG1-peptide activity
Identifier: 10.11.2.2
Parent bin: Phytohormone action > signalling peptides > CRP (cysteine-rich-peptide) category
Child terms with annotated genes: Phytohormone action > signalling peptides > CRP (cysteine-rich-peptide) category > STIG1-peptide activity > STIG1/GRI-precursor polypeptide (10)
